# Protein biosynthesis > organelle machinery > plastidial ribosome > small ribosomal subunit proteome > component psPSRP2

Organism: Petunia axillaris
Source: MapMan bin assignment (PLAZA 5.0)

Genes assigned to this bin (1):
- Peaxi162Scf00672g00514

Identifier: 17.7.2.2.22
Parent bin: Protein biosynthesis > organelle machinery > plastidial ribosome > small ribosomal subunit proteome
